One subsystem of EMBL GEMs Pseudonocardia thermophila DSM 43832, a genome-scale metabolic model of Pseudonocardia thermophila DSM 43832: 3 reactions and 4 genes.
The model file names no subsystems; reactions are grouped by the subsystem or pathway that their identifiers have in BiGG, VMH, KEGG or MetaCyc, so a group may be only a fragment of its pathway.

reaction | equation | compartment | EC | gene rule | PMID
FMN reductase  NADPH dependent | FMN + H+ + Nicotinamide adenine dinucleotide phosphate - reduced → Nicotinamide adenine dinucleotide phosphate + Flavin mononucleotide reduced | cytosol | - | - | -
NADH dehydrogenase  Menaquinone 7  no proton | H+ + Nicotinamide adenine dinucleotide - reduced + Menaquinone 7 → Nicotinamide adenine dinucleotide + Menaquinol 7 | cytosol | - | WP_073455402.1 or WP_073458790.1 | -
Nitrate reductase | 2 H+ [cytosol] + Nitrate [cytosol] + Menaquinol 7 [cytosol] → H2O [cytosol] + Nitrite [cytosol] + 2 H+ [extracellular space] + Menaquinone 7 [cytosol] | several | - | WP_073458343.1 and WP_084755366.1 | -

Subsystem: Membrane bioenergetics